Riboflavin biosynthesis in Tritonibacter horizontis

Class: Cofactor biosynthesis. Proteins placed by automatic annotation (unreviewed entries).

Sub-pathway: 2-hydroxy-3-oxobutyl phosphate from D-ribulose 5-phosphate
Step 1 of 1: 3,4-dihydroxy-2-butanone-4-phosphate synthase (EC 4.1.99.12). Genes: ribBA (TRIHO_31060, A0A132BW93)
  D-ribulose 5-phosphate = (2S)-2-hydroxy-3-oxobutyl phosphate + formate + H(+) [RHEA:18457]

Sub-pathway: 5-amino-6-(D-ribitylamino)uracil from GTP
Step 1 of 4: GTP cyclohydrolase II (EC 3.5.4.25). Genes: ribA (TRIHO_03710, A0A132C358)
  GTP + 4 H2O = 2,5-diamino-6-hydroxy-4-(5-phosphoribosylamino)-pyrimidine + formate + 2 phosphate + 3 H(+) [RHEA:23704]
Step 2 of 4: diaminohydroxyphosphoribosylaminopyrimidine deaminase (EC 3.5.4.26); 5-amino-6-(5-phosphoribosylamino)uracil reductase (EC 1.1.1.193). Genes: ribD (TRIHO_31000, A0A132BUN9)
  2,5-diamino-6-hydroxy-4-(5-phosphoribosylamino)-pyrimidine + H2O + H(+) = 5-amino-6-(5-phospho-D-ribosylamino)uracil + NH4(+) [RHEA:21868]
  5-amino-6-(5-phospho-D-ribitylamino)uracil + NADP(+) = 5-amino-6-(5-phospho-D-ribosylamino)uracil + NADPH + H(+) [RHEA:17845]

Sub-pathway: riboflavin from 2-hydroxy-3-oxobutyl phosphate and 5-amino-6-(D-ribitylamino)uracil
Step 1 of 2: 6,7-dimethyl-8-ribityllumazine synthase (EC 2.5.1.78). Genes: ribH1 (TRIHO_31070, A0A132BUL5)
  (2S)-2-hydroxy-3-oxobutyl phosphate + 5-amino-6-(D-ribitylamino)uracil = 6,7-dimethyl-8-(1-D-ribityl)lumazine + phosphate + 2 H2O + H(+) [RHEA:26152]
